Endocytosis - Lucilia sericata (common green bottle fly)
KEGG pathway lsq04144
Organism: Lucilia sericata (common green bottle fly) (Eukaryotes > Animals > Insects > Diptera)
Genes are placed on KEGG's reference pathway by orthology. The organism may not use every step.
Class: Cellular Processes > Transport and catabolism

Interactions and regulation (reference wiring, genes placed by orthology):
  babo phosphorylates Smox.
  The complex of EndoA/EndoB + Cbl binds Egfr/119609646 [FGFR2]/119616560 [IGF1R].
  The complex of lqf + Eps-15 binds Egfr/119609646 [FGFR2]/119616560 [IGF1R].
  Cbl group (Cbl, Nedd4, elgi, Smurf, Su(dx), 119603964 [TRAF6], 119610751 [TRAF6]) ubiquitinates Egfr/119609646 [FGFR2]/119616560 [IGF1R].
  Vps45 binds Rbsn-5.
  Rbsn-5 binds Past1.
  Past1 binds Rip11/119604590 [RAB11FIP1_2_5].
  Rip11/119604590 [RAB11FIP1_2_5] binds Rab11.
  119600057 [CHMP5]/119609113 [CHMP5] binds Vps4.
  Vps4 binds Vta1.
  119599908 [CHMP7] binds shrb.
  shrb binds ALiX.
  119610555 [CHMP1]/119612787 [CHMP1] binds the complex of Vps4 + Vta1 and Vps2/CHMP2B.
  119612749 [HGS]/119614895 [HGS] binds Stam.

Genes:
  119610063: ADP-ribosylation factor 6 [K07941]
  Arf51F (119611520): ADP-ribosylation factor 6 [K07941]
  sktl (119599611): phosphatidylinositol 4-phosphate 5-kinase type-1 alpha [K00889; EC 2.7.1.68]
  PIP5K59B (119616139): uncharacterized protein LOC119616139 isoform X1 [K00889; EC 2.7.1.68]
  119611315: phospholipase D2-like [K01115; EC 3.1.4.4]
  shi (119601857): dynamin isoform X1 [K01528; EC 3.6.5.5]
  Chc (119601064): clathrin heavy chain [K04646]
  AP-2alpha (119605641): AP-2 complex subunit alpha [K11824]
  AP-2mu (119615993): AP-2 complex subunit mu [K11826]
  AP-2sigma (119601248): AP-2 complex subunit sigma [K11827]
  babo (119601341): TGF-beta receptor type-1 isoform X1 [K04674; EC 2.7.11.30]
  Sara (119599596): zinc finger FYVE domain-containing protein 9 isoform X1 [K04679]
  Smox (119610762): mothers against decapentaplegic homolog 3 [K23605]
  Egfr (119599625): epidermal growth factor receptor isoform X1 [K04361; EC 2.7.10.1]
  119609646: fibroblast growth factor receptor homolog 1 [K05093; EC 2.7.10.1]
  119616560: insulin-like receptor [K05087; EC 2.7.10.1]
  Cbl (119608321): E3 ubiquitin-protein ligase CBL-B-B [K04707; EC 2.3.2.27]
  EndoA (119602909): endophilin-A [K11247]
  EndoB (119603927): endophilin-B1 isoform X1 [K11248]
  lqf (119609125): epsin-1 isoform X1 [K12471]
  Eps-15 (119607711): epidermal growth factor receptor substrate 15-like 1 [K12472]
  119600546: protein spartin isoform X1 [K19366]
  Nedd4 (119607259): E3 ubiquitin-protein ligase Nedd-4 isoform X1 [K10591; EC 2.3.2.26]
  119603964: TNF receptor-associated factor 6-like [K03175; EC 2.3.2.27]
  119610751: TNF receptor-associated factor 6-like [K03175; EC 2.3.2.27]
  elgi (119605672): E3 ubiquitin-protein ligase NRDP1 isoform X1 [K11981; EC 2.3.2.27]
  Smurf (119608645): E3 ubiquitin-protein ligase Smurf1 [K04678; EC 2.3.2.26]
  Su(dx) (119611792): E3 ubiquitin-protein ligase Su(dx) [K05633; EC 2.3.2.26]
  119612678: low density lipoprotein receptor adapter protein 1-B-like [K12474]
  Dab (119606092): protein disabled isoform X1 [K12475]
  Gprk1 (119600608): G protein-coupled receptor kinase 1 [K00910; EC 2.7.11.15]
  Gprk2 (119614028): G protein-coupled receptor kinase 2 isoform X1 [K08291; EC 2.7.11.16]
  krz (119607932): beta-arrestin-1 [K04439]
  WASp (119609011): neural Wiskott-Aldrich syndrome protein isoform X1 [K23612]
  Arp2 (119611729): actin-related protein 2 isoform X1 [K17260]
  Arp3 (119607548): actin-related protein 3 [K18584]
  Arpc1 (119603860): actin-related protein 2/3 complex subunit 1A-B [K05757]
  Arpc2 (119603991): actin-related protein 2/3 complex subunit 2 [K05758]
  Arpc3A (119613713): actin-related protein 2/3 complex subunit 3 [K05756]
  Arpc4 (119610659): actin-related protein 2/3 complex subunit 4 [K05755]
  Arpc5 (119613883): actin-related protein 2/3 complex subunit 5-C [K05754]
  Hsc70-4 (119606125): heat shock 70 kDa protein cognate 4 [K03283]
  119606578: heat shock protein 68 [K03283]
  119606579: heat shock protein 68-like [K03283]
  119606580: heat shock protein 68-like [K03283]
  119606581: heat shock protein 70 [K03283]
  119606582: heat shock protein 70-like [K03283]
  119606583: heat shock protein 70-like [K03283]
  119606584: heat shock protein 70-like [K03283]
  Hsc70-1 (119606927): heat shock 70 kDa protein cognate 4 [K03283]
  Hsc70-2 (119609255): heat shock 70 kDa protein cognate 2 [K03283]
  SWIP (119607370): WASH complex subunit 4 [K18465]
  Strump (119607729): LOW QUALITY PROTEIN: WASH complex subunit homolog 5 [K18464]
  FAM21 (119607748): WASH complex subunit 2 [K18462]
  wash (119606219): LOW QUALITY PROTEIN: WASH complex subunit 1 [K18461]
  CCDC53 (119599733): WASH complex subunit 3 [K18463]
  cpb (119610220): F-actin-capping protein subunit beta [K10365]
  Vps29 (119606913): vacuolar protein sorting-associated protein 29 [K18467]
  Vps26 (119599605): vacuolar protein sorting-associated protein 26B [K18466]
  Vps35 (119601371): vacuolar protein sorting-associated protein 35 isoform X1 [K18468]
  Snx3 (119607296): sorting nexin-12 [K17918]
  Usp8 (119615610): ubiquitin carboxyl-terminal hydrolase 8 [K11839; EC 3.4.19.12]
  119615614: LOW QUALITY PROTEIN: ubiquitin carboxyl-terminal hydrolase 8-like [K11839; EC 3.4.19.12]
  119610073: STAM-binding protein-like [K11866; EC 3.4.19.12]
  119613166: LOW QUALITY PROTEIN: STAM-binding protein-like [K11866; EC 3.4.19.12]
  Rab7 (119610145): ras-related protein rab7 [K07897; EC 3.6.5.2]
  119612749: hepatocyte growth factor-regulated tyrosine kinase substrate-like [K12182]
  119614895: LOW QUALITY PROTEIN: hepatocyte growth factor-regulated tyrosine kinase substrate-like [K12182]
  Stam (119601643): signal transducing adapter molecule 2 [K04705]
  TSG101 (119604764): tumor susceptibility gene 101 protein [K12183]
  Vps28 (119612983): vacuolar protein sorting-associated protein 28 homolog [K12184]
  Vps37B (119611257): vacuolar protein sorting-associated protein 37B [K12185]
  Vsp37A (119614274): vacuolar protein sorting-associated protein 37A [K12185]
  lsn (119603125): vacuolar-sorting protein SNF8 [K12188]
  Vps25 (119607640): vacuolar protein-sorting-associated protein 25 [K12189]
  Vps20 (119599620): charged multivesicular body protein 6-A [K12195]
  shrb (119599601): charged multivesicular body protein 4b [K12194]
  119612478: charged multivesicular body protein 3-like [K12193]
  119614590: LOW QUALITY PROTEIN: charged multivesicular body protein 3-like [K12193]
  119615743: charged multivesicular body protein 3-like [K12193]
  Vps2 (119616544): charged multivesicular body protein 2a [K12191]
  CHMP2B (119607861): charged multivesicular body protein 2b [K12192]
  119599908: charged multivesicular body protein 7 [K15053]
  Vps4 (119604828): vacuolar protein sorting-associated protein 4B [K12196]
  Vta1 (119610636): vacuolar protein sorting-associated protein VTA1 homolog [K12199]
  119610555: charged multivesicular body protein 1b-like [K12197]
  119612787: LOW QUALITY PROTEIN: charged multivesicular body protein 1b-like [K12197]
  119600057: charged multivesicular body protein 5 [K12198]
  119609113: charged multivesicular body protein 5 [K12198]
  Ist1 (119600760): IST1 homolog isoform X1 [K19476]
  ALiX (119605283): programmed cell death 6-interacting protein [K12200]
  Snx6 (119601219): sorting nexin-32 isoform X1 [K17920]
  Src64B (119603207): tyrosine-protein kinase Src64B [K05704; EC 2.7.10.2]
  Rho1 (119609855): LOW QUALITY PROTEIN: ras-like GTP-binding protein Rho1 [K04513]
  Rab5 (119608719): ras-related protein Rab-5B [K07888]
  Rbpn-5 (119600126): early endosome antigen 1 [K12480]
  Rbsn-5 (119609259): rabenosyn-5 [K12481]
  119612342: RUN and FYVE domain-containing protein 2 isoform X1 [K12482]
  Past1 (119602910): EH domain-containing protein 3 [K12483]
  Vps45 (119600550): vacuolar protein sorting-associated protein 45 [K12479]
  Rab10 (119605988): ras-related protein Rab-10 [K07903]
  Rab11 (119608563): ras-related protein Rab-11A [K07904]
  Rip11 (119602254): LOW QUALITY PROTEIN: myb-like protein X [K12484]
  119604590: rab11 family-interacting protein 1-like isoform X1 [K12484]
  Khc (119603559): kinesin heavy chain [K10396; EC 5.6.1.3]
  119613725: rab11 family-interacting protein 4B-like isoform X1 [K12485]
  baz (119604278): partitioning defective 3 homolog isoform X1 [K04237]
  par-6 (119602167): partitioning defective 6 homolog gamma [K06093]
  aPKC (119609667): atypical protein kinase C isoform X1 [K06069; EC 2.7.11.13]
  Cdc42 (119601409): cdc42 homolog [K04393]
  119610489: stromal membrane-associated protein 1 [K12486]
  Git (119613205): LOW QUALITY PROTEIN: ARF GTPase-activating protein GIT2 [K12487]
  Asap (119602037): arfGAP with SH3 domain, ANK repeat and PH domain-containing protein isoform X1 [K12488]
  CenB1A (119613448): arf-GAP with coiled-coil, ANK repeat and PH domain-containing protein 2 isoform X1 [K12489]
  CenG1A (119609051): centaurin-gamma-1A [K12491]
  ArfGAP1 (119608345): ADP-ribosylation factor GTPase-activating protein 1 isoform X1 [K12492]
  ArfGAP3 (119606428): LOW QUALITY PROTEIN: ADP-ribosylation factor GTPase-activating protein 2 [K12493]
  Efa6 (119612782): PH and SEC7 domain-containing protein isoform X1 [K12494]
  119613199: PH and SEC7 domain-containing protein-like [K12494]
  siz (119602795): IQ motif and SEC7 domain-containing protein 1 isoform X1 [K12495]
  119605937: cytohesin-1-like [K18441]
  119613170: mucin-2-like [K18441]
  Sec71 (119600132): brefeldin A-inhibited guanine nucleotide-exchange protein 1 [K18442]
  garz (119605230): Golgi-specific brefeldin A-resistance guanine nucleotide exchange factor 1 isoform X1 [K18443]
  Arf79F (119611831): ADP-ribosylation factor 1 [K07937]
  Arf102F (119609070): ADP-ribosylation factor 2 [K07939]
